Coenzyme metabolism > iron-sulfur cluster assembly machinery > plastidial SUF system > assembly phase > SUF-SE sulfur transfer complex > component SUF-E1
Physcomitrium patens, MapMan bin assignment (PLAZA 5.0)

Identifier: 7.11.1.1.2.2
Parent bin: Coenzyme metabolism > iron-sulfur cluster assembly machinery > plastidial SUF system > assembly phase > SUF-SE sulfur transfer complex

Genes assigned to this bin (3):
- LOC112282577 (sufE-like protein 1, chloroplastic/mitochondrial)
- Pp3c18_6420
- LOC112283311 (sufE-like protein 1, chloroplastic/mitochondrial)
